Lysine biosynthesis in Mariluticola halotolerans LMO-2

Genome GCF_021611515.1 (Alphaproteobacteria); 11 of 12 orthologous groups present.

- MetL1, Aspartate kinase (COG0527; EC 2.7.2.4): L1P08_RS08675 (WP_303616630.1, 486 aa), L1P08_RS12860 (WP_303617409.1, 422 aa)
  L-aspartate + ATP = 4-phospho-L-aspartate + ADP
- Asd, Aspartate-semialdehyde dehydrogenase (COG0136; EC 1.2.1.11): L1P08_RS11775 (WP_303617203.1, 345 aa)
  L-aspartate 4-semialdehyde + phosphate + NADP(+) = 4-phospho-L-aspartate + NADPH + H(+)
- DapA, 4-hydroxy-tetrahydrodipicolinate synthase (COG0329; EC 4.3.3.7): L1P08_RS01550 (WP_303618259.1, 305 aa), L1P08_RS05770 (WP_303619050.1, 319 aa), L1P08_RS06740 (WP_303619233.1, 291 aa), L1P08_RS09530 (WP_303616792.1, 296 aa), L1P08_RS10300 (WP_303616932.1, 294 aa), L1P08_RS10370 (WP_303616946.1, 299 aa), L1P08_RS13555 (WP_303617527.1, 308 aa), L1P08_RS13575 (WP_303617531.1, 317 aa), L1P08_RS15220 (WP_303617839.1, 295 aa), L1P08_RS15410 (WP_303617876.1, 311 aa)
  L-aspartate 4-semialdehyde + pyruvate = (2S,4S)-4-hydroxy-2,3,4,5-tetrahydrodipicolinate + H2O + H(+)
- DapB, 4-hydroxy-tetrahydrodipicolinate reductase (COG0289; EC 1.17.1.8): L1P08_RS10845 (WP_303617031.1, 270 aa)
  (1) (S)-2,3,4,5-tetrahydrodipicolinate + NAD(+) + H2O = (2S,4S)-4-hydroxy-2,3,4,5-tetrahydrodipicolinate + NADH + H(+). (2) (S)-2,3,4,5-tetrahydrodipicolinate + NADP(+) + H2O = (2S,4S)-4-hydroxy-2,3,4,5-tetrahydrodipicolinate + NADPH + H(+)
- DapD, Tetrahydrodipicolinate N-succinyltransferase (COG2171; EC 2.3.1.117): L1P08_RS08990 (WP_303616690.1, 281 aa)
  (S)-2,3,4,5-tetrahydrodipicolinate + succinyl-CoA + H2O = (S)-2-succinylamino-6-oxoheptanedioate + CoA
- AbgB, N-acetyldiaminopimelate deacetylase (COG1473; EC 3.5.1.47): L1P08_RS08005 (WP_303616508.1, 390 aa)
  N-acetyl-(2S,6S)-2,6-diaminopimelate + H2O = (2S,6S)-2,6-diaminopimelate + acetate
- DapF, Diaminopimelate epimerase (COG0253; EC 5.1.1.7): L1P08_RS11400 (WP_303617135.1, 289 aa)
  (2S,6S)-2,6-diaminopimelate = meso-2,6-diaminopimelate
- LysA, Diaminopimelate decarboxylase (COG0019; EC 4.1.1.20): L1P08_RS00060 (WP_303617977.1, 365 aa), L1P08_RS04455 (WP_303618800.1, 477 aa), L1P08_RS04575 (WP_303618822.1, 383 aa), L1P08_RS12110 (WP_303617265.1, 401 aa), L1P08_RS12465 (WP_303617335.1, 421 aa)
  meso-2,6-diaminopimelate + H(+) = L-lysine + CO2
- ARO8, 2-aminoadipate aminotransferase (COG1167; EC 2.6.1.39): L1P08_RS13295 (WP_303619573.1, 455 aa)
  L-2-aminoadipate + 2-oxoglutarate = 2-oxoadipate + L-glutamate
- LysX, LysW-2-aminoadipate ligase (COG0189; EC 6.3.2.43): L1P08_RS10915 (WP_303617045.1, 315 aa)
  [amino-group carrier protein]-C-terminal-L-glutamate + L-2-aminoadipate + ATP = [amino-group carrier protein]-C-terminal-N-(1,4-dicarboxybutan-1-yl)-L-glutamine + ADP + phosphate + H(+)
- Saccharopine reductase, EC 1.5.1.10 (COG1748): L1P08_RS00065 (WP_303617978.1, 412 aa)
Not found in this genome: Lys2b (COG3320)
